MapMan bin: Solute transport > primary active transport > V-type ATPase complex > membrane V0 subcomplex > subunit e
Species: Chara braunii
Database: MapMan bin assignment (PLAZA 5.0)
Identifier: 24.1.1.1.4
Parent bin: Solute transport > primary active transport > V-type ATPase complex > membrane V0 subcomplex

Genes assigned to this bin (1):
- CBR_g41757
